# Predicted complex SNX18-SPIN4
Organism: Homo sapiens
Complex Portal accession: CPX-23778

Components:
SPIN4 (Spindlin-4, UniProt Q56A73)
SNX18 (Sorting nexin-18, UniProt Q96RF0)

hu.MAP: huMAP3_03308.1
Evidence: machine learning method evidence used in automatic assertion (ECO:0008004)